Chromatin organisation > nucleosome remodeling > SWR1 chromatin remodeling complex > helicase component RVB
Brassica rapa, MapMan bin assignment (PLAZA 5.0)

Identifier: 12.4.4.5
Parent bin: Chromatin organisation > nucleosome remodeling > SWR1 chromatin remodeling complex

Genes assigned to this bin (3):
- BraA03t10381Z
- BraA06t26211Z
- BraA10t43929Z
